L-isoleucine biosynthesis in Caldanaerobius fijiensis DSM 17918

Class: Amino-acid biosynthesis. Proteins placed by automatic annotation (unreviewed entries).

Sub-pathway: 2-oxobutanoate from L-threonine
Step 1 of 1: threonine ammonia-lyase (EC 4.3.1.19). Genes: SAMN02746089_01466 (A0A1M4ZPI9)
  L-threonine = 2-oxobutanoate + NH4(+) [RHEA:22108]

Sub-pathway: 2-oxobutanoate from pyruvate
Step 1 of 3: (R)-citramalate synthase (EC 2.3.3.21). Genes: SAMN02746089_00847 (A0A1M4WLW1)
  pyruvate + acetyl-CoA + H2O = (3R)-citramalate + CoA + H(+) [RHEA:19045]

Sub-pathway: L-isoleucine from 2-oxobutanoate
Step 1 of 4: acetolactate synthase (EC 2.2.1.6). Genes: SAMN02746089_01656 (A0A1M5AIJ0), SAMN02746089_01663 (A0A1M5AJ27)
  2 pyruvate + H(+) = (2S)-2-acetolactate + CO2 [RHEA:25249]
Step 2 of 4: ketol-acid reductoisomerase (NADP(+)) (EC 1.1.1.86); ketol-acid reductoisomerase [NAD(P)(+)] (EC 1.1.1.383). Genes: ilvC (SAMN02746089_01657, A0A1M5AIE6)
  (2R)-2,3-dihydroxy-3-methylbutanoate + NADP(+) = (2S)-2-acetolactate + NADPH + H(+) [RHEA:22068]
  (2R,3R)-2,3-dihydroxy-3-methylpentanoate + NADP(+) = (S)-2-ethyl-2-hydroxy-3-oxobutanoate + NADPH + H(+) [RHEA:13493]
Step 3 of 4: dihydroxy-acid dehydratase (EC 4.2.1.9). Genes: ilvD (SAMN02746089_01662, A0A1M5AJF2)
  (2R,3R)-2,3-dihydroxy-3-methylpentanoate = (S)-3-methyl-2-oxopentanoate + H2O [RHEA:27694]
  (2R)-2,3-dihydroxy-3-methylbutanoate = 3-methyl-2-oxobutanoate + H2O [RHEA:24809]
Step 4 of 4: branched-chain-amino-acid transaminase (EC 2.6.1.42). Genes: ilvE (SAMN02746089_00049, A0A1M4SID3)
  L-isoleucine + 2-oxoglutarate = (S)-3-methyl-2-oxopentanoate + L-glutamate [RHEA:24801]
  L-leucine + 2-oxoglutarate = 4-methyl-2-oxopentanoate + L-glutamate [RHEA:18321]
  L-valine + 2-oxoglutarate = 3-methyl-2-oxobutanoate + L-glutamate [RHEA:24813]
